L-methionine biosynthesis via de novo pathway in Lentibacter algarum

Class: Amino-acid biosynthesis. Proteins placed by automatic annotation (unreviewed entries).

Sub-pathway: L-homoserine from L-aspartate
Step 1 of 3: aspartate kinase (EC 2.7.2.4). Genes: SAMN05444486_102138 (A0A1H3JTP2)
  L-aspartate + ATP = 4-phospho-L-aspartate + ADP [RHEA:23776]
Step 2 of 3: aspartate-semialdehyde dehydrogenase (EC 1.2.1.11). Genes: asd (SAMN05444486_103301, A0A1H3M0F0)
  L-aspartate 4-semialdehyde + phosphate + NADP(+) = 4-phospho-L-aspartate + NADPH + H(+) [RHEA:24284]

Sub-pathway: O-acetyl-L-homoserine from L-homoserine
Step 1 of 1: homoserine O-acetyltransferase (EC 2.3.1.31). Genes: metAA (SAMN05444486_102848, A0A1H3KZI7)
  L-homoserine + acetyl-CoA = O-acetyl-L-homoserine + CoA [RHEA:13701]

Not placed at a step:
Other members. Genes: SAMN05444486_102147 (A0A1H3JSN5)
